Coenzyme F0 biosynthesis in Amycolatopsis orientalis

Class: Cofactor biosynthesis. Proteins placed by automatic annotation (unreviewed entries).

Member: 5-amino-6-(D-ribitylamino)uracil--L-tyrosine 4-hydroxyphenyl transferase (EC 2.5.1.147); 7,8-didemethyl-8-hydroxy-5-deazariboflavin synthase (EC 4.3.1.32). Genes: fbiC (SD37_32150, A0A193C5Q3)
  5-amino-6-(D-ribitylamino)uracil + L-tyrosine + S-adenosyl-L-methionine = 5-amino-5-(4-hydroxybenzyl)-6-(D-ribitylimino)-5,6-dihydrouracil + 2-iminoacetate + 5'-deoxyadenosine + L-methionine + H(+) [RHEA:55200]
  5-amino-5-(4-hydroxybenzyl)-6-(D-ribitylimino)-5,6-dihydrouracil + S-adenosyl-L-methionine = 7,8-didemethyl-8-hydroxy-5-deazariboflavin + 5'-deoxyadenosine + L-methionine + NH4(+) + H(+) [RHEA:55204]
